EMBL GEMs Pseudorhodobacter aquimaris KCTC 23043: Central Metabolism
Organism: Pseudorhodobacter aquimaris KCTC 23043
6 reactions and 6 genes.
The model file names no subsystems; reactions are grouped by the subsystem or pathway that their identifiers have in BiGG, VMH, KEGG or MetaCyc, so a group may be only a fragment of its pathway.

- Flavin adenine dinucleotide oxidized + Glycerol 3-phosphate -> Dihydroxyacetone phosphate + Flavin adenine dinucleotide reduced in the cytosol. Glycerol-3-phosphate dehydrogenase (FAD) (EC 1.1.99.5), encoded by WP_050525761.1.
- H+ + Nicotinamide adenine dinucleotide phosphate - reduced + Succinic semialdehyde <-> Gamma-hydroxybutyrate + Nicotinamide adenine dinucleotide phosphate in the cytosol. Gamma-hydroxybutyrate dehydrogenase (NADPH) (EC 1.1.1.-, 1.1.1.), no gene assigned.
- Butanoyl-CoA <-> Isobutyryl-CoA in the cytosol. Isobutyryl-CoA mutase (EC 5.4.99.13), no gene assigned.
- Myo-Inositol + Nicotinamide adenine dinucleotide -> H+ + Nicotinamide adenine dinucleotide - reduced + 2-Inosose in the cytosol. Inositol 2-dehydrogenase (EC 1.1.1.18), encoded by WP_050526477.1 or WP_050526485.1.
- Acetoacetate + Succinyl-CoA -> Acetoacetyl-CoA + Succinate in the cytosol. 3-oxoacid CoA-transferase (Succinyl-CoA: acetoacetate) (EC 2.8.3.5), encoded by WP_050528343.1 or WP_050528344.1 or (WP_050528343.1 and WP_050528344.1).
- ATP + Phosphate + Pyruvate -> AMP + H+ + Phosphoenolpyruvate + Diphosphate in the cytosol. Pyruvate,phosphate dikinase. (EC 2.7.9.1), encoded by WP_050528245.1.

Genes: WP_050525761.1, WP_050526477.1, WP_050526485.1, WP_050528343.1, WP_050528344.1, WP_050528245.1